Pathway: Glycosylphosphatidylinositol (GPI)-anchor biosynthesis - Adelges cooleyi (spruce gall adelgid)
KEGG pathway acoo00563
Organism: Adelges cooleyi (spruce gall adelgid) (Eukaryotes > Animals > Insects > other Insecta)
Genes are placed on KEGG's reference pathway by orthology. The organism may not use every step.
Class: Metabolism > Glycan biosynthesis and metabolism

GPI-anchor remodeling (module M00983, complete in this genome)
(1) C22970 => C22971. C22970 + H2O <=> C22971 + Hexadecanoic acid (R13398, EC 3.-.-.-). Catalysed by GPI inositol-deacylase: 126840167.
(2) C22971 => C22963. C22971 + H2O <=> C22963 + Ethanolamine phosphate (R13399, EC 3.1.-.-). Catalysed by ethanolamine phosphate phosphodiesterase: PGAP5 (126836483).
(3) C22963 => C22964. C22963 + H2O <=> C22964 + Unsaturated fatty acid (R13394, EC 3.1.1.-). Catalysed by post-GPI attachment to proteins factor 3: PGAP3 (126842954).
(4) C22964 => C22965. C22964 + Stearoyl-CoA <=> C22965 + CoA (R13396, EC 2.3.1.-). Catalysed by post-GPI attachment to proteins factor 2: 126838326, PGAP2 (126846638).

GPI-anchor biosynthesis, core oligosaccharide (module M00065, partly present)
(1) 1-Phosphatidyl-D-myo-inositol => (GlcNAc)1 (Ino-P)1. UDP-N-acetyl-D-glucosamine + 1-Phosphatidyl-D-myo-inositol <=> UDP + G00143 (R05916, EC 2.4.1.198). Catalysed by phosphatidylinositol N-acetylglucosaminyltransferase subunit A: PIG-A (126843452); phosphatidylinositol N-acetylglucosaminyltransferase subunit H: 126846139; phosphatidylinositol N-acetylglucosaminyltransferase subunit C: PIG-C (126836025).
(2) (GlcNAc)1 (Ino-P)1 => (GlcN)1 (Ino-P)1. G00143 + H2O <=> G00144 + Acetate (R05917, EC 3.5.1.89). Catalysed by N-acetylglucosaminylphosphatidylinositol deacetylase: PIG-L (126833301).
(3) (GlcN)1 (Ino-P)1 => (GlcN)1 (Ino(acyl)-P)1. Reaction R05918. No gene is listed for this step.
(4) (GlcN)1 (Ino(acyl)-P)1 => (GlcN)1 (Ino(acyl)-P)1 (Man)1. Dolichyl phosphate D-mannose + G00145 <=> Dolichyl phosphate + G00146 (R05919, EC 2.4.1.-). Catalysed by GPI mannosyltransferase 1 subunit M: PIG-M (126844977); GPI mannosyltransferase 1 subunit X: 126843386.
(5) (GlcN)1 (Ino(acyl)-P)1 (Man)1 <=> (GlcN)1 (Ino(acyl)-P)1 (Man)2. G00146 + Dolichyl phosphate D-mannose <=> G13128 + Dolichyl phosphate (R12350, EC 2.4.1.-). Catalysed by GPI mannosyltransferase 2: PIG-V (126846879).
(6) (GlcN)1 (Ino(acyl)-P)1 (Man)2 <=> (GlcN)1 (Ino(acyl)-P)1 (Man)2 (EtN)1 (P)1. G13128 + Phosphatidylethanolamine <=> G00148 + 1,2-Diacyl-sn-glycerol (R12351, EC 2.7.-.-). Catalysed by GPI ethanolamine phosphate transferase 1: PIG-N (126843783).
(7) (GlcN)1 (Ino(acyl)-P)1 (Man)2 (EtN)1 (P)1 => (GlcN)1 (Ino(acyl)-P)1 (Man)3 (EtN)1 (P)1. Dolichyl phosphate D-mannose + G00148 <=> Dolichyl phosphate + G00149 (R05922, EC 2.4.1.-). Catalysed by GPI mannosyltransferase 3: PIG-B (126847495).
(8) (GlcN)1 (Ino(acyl)-P)1 (Man)3 (EtN)1 (P)1 => (GlcN)1 (Ino(acyl)-P)1 (Man)3 (EtN)2 (P)2. Phosphatidylethanolamine + G00149 <=> 1,2-Diacyl-sn-glycerol + G13044 (R08107, EC 2.7.-.-). Catalysed by GPI ethanolamine phosphate transferase 3 subunit O: PIG-O (126845892).
(9) (GlcN)1 (Ino(acyl)-P)1 (Man)3 (EtN)2 (P)2 => (GlcN)1 (Ino(acyl)-P)1 (Man)3 (EtN)3 (P)3. Phosphatidylethanolamine + G13044 <=> 1,2-Diacyl-sn-glycerol + G13152 (R12702, EC 2.7.-.-). Catalysed by ethanolamine phosphate transferase 2 subunit G: PIG-G (126845967).

Further reactions
* Dolichyl phosphate D-mannose + (GlcN)1 (Ino(acyl)-P)1 (Man)3 (EtN)1 (P)1 => (GlcN)1 (Ino(acyl)-P)1 (Man)4 (EtN)1 (P)1. Dolichyl phosphate D-mannose + G00149 <=> Dolichyl phosphate + G00140 (R07129, EC 2.4.1.-). Catalysed by GPI mannosyltransferase 4: PIG-Z (126842606).
* (GlcN)1 (Ino(acyl)-P)1 (Man)4 (EtN)1 (P)1 + Phosphatidylethanolamine => (GlcN)1 (Ino(acyl)-P)1 (Man)4 (EtN)2 (P)2. Phosphatidylethanolamine + G00140 <=> 1,2-Diacyl-sn-glycerol + G00141 (R05923, EC 2.7.-.-). Catalysed by GPI ethanolamine phosphate transferase 3 subunit O: PIG-O.
* (GlcN)1 (Ino(acyl)-P)1 (Man)4 (EtN)2 (P)2 + Phosphatidylethanolamine => (GlcN)1 (Ino(acyl)-P)1 (Man)4 (EtN)3 (P)3. Phosphatidylethanolamine + G00141 <=> 1,2-Diacyl-sn-glycerol + G00151 (R05924, EC 2.7.-.-). Catalysed by ethanolamine phosphate transferase 2 subunit G: PIG-G.
* C22972 => Hexadecanoic acid + C22966. C22972 + H2O <=> C22966 + Hexadecanoic acid (R12687, EC 3.-.-.-). Catalysed by GPI inositol-deacylase: 126840167.
* C22966 => C22967. C22966 + H2O <=> C22967 + Unsaturated fatty acid (R13395, EC 3.1.1.-). Catalysed by post-GPI attachment to proteins factor 3: PGAP3.

Other genes on the map
* GAA1 (126841316): GPI-anchor transamidase subunit GAA1 [K05289]
* PIG-K (126840247): GPI-anchor transamidase subunit K [K05290]
* 126838833: GPI transamidase component PIG-S-like [K05291]
* 126845353: GPI transamidase component PIG-S-like [K05291]
* PIG-T (126846980): GPI-anchor transamidase subunit T [K05292]
* PIG-U (126846428): GPI-anchor transamidase subunit U [K05293]

Modules complete in this genome
* GPI-anchor remodeling (M00983)
